Nitrogen metabolism - Erwinia tasmaniensis
KEGG pathway eta00910
Organism: Erwinia tasmaniensis (Prokaryotes > Bacteria > Enterobacteria > Erwinia)
Projected from a reference pathway through KEGG orthologs, so not all of it need apply to this organism.
Class: Metabolism > Energy metabolism

The biological process of the nitrogen cycle is a complex interplay among different microorganisms catalyzing different reactions, where nitrogen is found in various oxidation states ranging from +5 in nitrate to -3 in ammonia. The core nitrogen cycle involves four reduction pathways and two oxidation pathways. Nitrogen fixation is the process of reducing atmospheric molecular nitrogen to ammonia, a biologically useful reduced form incorporated into amino acids and other vital compounds. The ability of fixing atmospheric nitrogen by the nitrogenase enzyme complex is present in restricted prokaryotes (diazotrophs). The other reduction pathways are assimilatory nitrate reduction and dissimilatory nitrate reduction both for conversion to ammonia, and denitrification. Denitrification is a respiration in which nitrate or nitrite is reduced as a terminal electron acceptor under low oxygen or anoxic conditions, producing gaseous nitrogen compounds (N2, NO and N2O) to the atmosphere. The two oxidation pathways are nitrification and anaerobic ammonium oxidation (anammox). Nitrification is the oxidation of ammonia (NH3) with oxygen into nitrite followed by the oxidation of nitrite into nitrate. The first step is performed by ammonia-oxidizing microorganisms (e.g., Nitrosomonas and Nitrosococcus) and the second step by nitrite-oxidizing microorganisms (e.g., Nitrobacter). Anammox is a biochemical process of oxidizing ammonium (NH4+) into dinitrogen gas (N2) using nitrite as an electron acceptor. It occurs in the anammoxosome, a membrane bound compartment inside the cytoplasm, of anammox bacteria (e.g., Planctomycetes).

Assimilatory nitrate reduction, nitrate => ammonia (module M00531, complete in this genome):
1) Nitrate <=> Nitrite. Nitrite + Acceptor + H2O <=> Nitrate + Reduced acceptor (R00798, EC 1.7.99.-). Catalysed by assimilatory nitrate reductase catalytic subunit: nasA (ETA_17180).
2) Nitrite => Ammonia. Ammonia + 3 NAD+ + 2 H2O <=> Nitrite + 3 NADH + 3 H+ (R00787, EC 1.7.1.4). Catalysed by nitrite reductase [NAD(P)H]: nasB (ETA_17190). Alternatively: Ammonia + 3 NADP+ + 2 H2O <=> Nitrite + 3 NADPH + 3 H+ (R00789, EC 1.7.1.4). Catalysed by nitrite reductase [NAD(P)H]: nasB.

Further reactions:
* Ammonia => L-Glutamine. ATP + L-Glutamate + Ammonia <=> ADP + Orthophosphate + L-Glutamine (R00253, EC 6.3.1.2). Catalysed by glutamine synthetase: glnA (ETA_00300).
* L-Glutamate <=> Ammonia. L-Glutamate + NAD+ + H2O <=> 2-Oxoglutarate + Ammonia + NADH + H+ (R00243, EC 1.4.1.3). Catalysed by glutamate dehydrogenase (NAD(P)+): gdhA (ETA_17440).
* L-Glutamate <=> Ammonia. L-Glutamate + NADP+ + H2O <=> 2-Oxoglutarate + Ammonia + NADPH + H+ (R00248, EC 1.4.1.13, 1.4.1.3). Catalysed by glutamate dehydrogenase (NAD(P)+): gdhA; glutamate synthase (NADPH) large chain: ETA_03080.
* L-Glutamine => L-Glutamate. 2 L-Glutamate + NADP+ <=> L-Glutamine + 2-Oxoglutarate + NADPH + H+ (R00114, EC 1.4.1.13). Catalysed by glutamate synthase (NADPH) large chain: ETA_03080.
* CO2 => HCO3-. HCO3- + H+ <=> CO2 + H2O (R10092, EC 4.2.1.1). Catalysed by carbonic anhydrase: yadF (ETA_08520), ETA_17100, ETA_28930.

Other genes on the map:
* nasF (ETA_17220): Nitrate-binding protein [K15576]
* nasE (ETA_17210): Nitrate transporter permease component [K15577]
* nasD (ETA_17200): Nitrate transport protein [K15578; EC 7.3.2.4]

Modules complete in this genome:
* Assimilatory nitrate reduction, nitrate => ammonia (M00531)
